L-arginine biosynthesis in Halomonas ventosae

Class: Amino-acid biosynthesis. Proteins placed by automatic annotation (unreviewed entries).

Sub-pathway: N(2)-acetyl-L-ornithine from L-glutamate
Step 1 of 4: amino-acid N-acetyltransferase (EC 2.3.1.1). Genes: argA (BCL64_105214, A0A2T0VP95), argA (DFO68_1155, A0A4R6H7F6)
  L-glutamate + acetyl-CoA = N-acetyl-L-glutamate + CoA + H(+) [RHEA:24292]
Step 1 of 4: amino-acid N-acetyltransferase (EC 2.3.1.1); glutamate N-acetyltransferase (EC 2.3.1.35). Genes: argJ (BCL64_101236, A0A2T0VSJ8), argJ (DFO68_104106, A0A4R6HTR4)
  L-glutamate + acetyl-CoA = N-acetyl-L-glutamate + CoA + H(+) [RHEA:24292]
  N(2)-acetyl-L-ornithine + L-glutamate = N-acetyl-L-glutamate + L-ornithine [RHEA:15349]
Step 2 of 4: acetylglutamate kinase (EC 2.7.2.8). Genes: argB (BCL64_11164, A0A2T0VKQ3), argB (DFO68_11271, A0A4R6HCG8)
  N-acetyl-L-glutamate + ATP = N-acetyl-L-glutamyl 5-phosphate + ADP [RHEA:14629]
Step 3 of 4: N-acetyl-gamma-glutamyl-phosphate reductase (EC 1.2.1.38). Genes: argC (BCL64_109140, A0A2T0VLQ9), argC (DFO68_11318, A0A4R6HD98), argC (DFO68_104190, A0A4R6HVX1)
  N-acetyl-L-glutamate 5-semialdehyde + phosphate + NADP(+) = N-acetyl-L-glutamyl 5-phosphate + NADPH + H(+) [RHEA:21588]
Step 4 of 4: acetylornithine transaminase (EC 2.6.1.11). Genes: argD (BCL64_11921, A0A2T0VCB0), argD (DFO68_12012, A0A4R6H527)
  N(2)-acetyl-L-ornithine + 2-oxoglutarate = N-acetyl-L-glutamate 5-semialdehyde + L-glutamate [RHEA:18049]

Sub-pathway: carbamoyl phosphate from bicarbonate
Step 1 of 1: carbamoyl-phosphate synthase (glutamine-hydrolyzing) (EC 6.3.5.5). Genes: carA (BCL64_11845, A0A2T0VDL7), carA (DFO68_102212, A0A4V3C1S2)
  hydrogencarbonate + L-glutamine + 2 ATP + H2O = carbamoyl phosphate + L-glutamate + 2 ADP + phosphate + 2 H(+) [RHEA:18633]
  L-glutamine + H2O = L-glutamate + NH4(+) [RHEA:15889]
Step 1 of 1: carbamoyl-phosphate synthase (glutamine-hydrolyzing) (EC 6.3.5.5); carbamoyl-phosphate synthase (ammonia) (EC 6.3.4.16). Genes: carB (BCL64_11844, A0A2T0VDG8), carB (DFO68_102213, A0A4R6I0H1)
  hydrogencarbonate + L-glutamine + 2 ATP + H2O = carbamoyl phosphate + L-glutamate + 2 ADP + phosphate + 2 H(+) [RHEA:18633]
  hydrogencarbonate + NH4(+) + 2 ATP = carbamoyl phosphate + 2 ADP + phosphate + 2 H(+) [RHEA:18029]

Sub-pathway: L-arginine from L-ornithine and carbamoyl phosphate
Step 2 of 3: argininosuccinate synthase (EC 6.3.4.5). Genes: argG (BCL64_11295, A0A2T0VKJ3), argG (DFO68_12712, A0A4R6GUU6)
  L-citrulline + L-aspartate + ATP = 2-(N(omega)-L-arginino)succinate + AMP + diphosphate + H(+) [RHEA:10932]
Step 3 of 3: argininosuccinate lyase (EC 4.3.2.1). Genes: argH (BCL64_10911, A0A2T0VLF4), argH (DFO68_110103, A0A4R6HFW4)
  2-(N(omega)-L-arginino)succinate = fumarate + L-arginine [RHEA:24020]
